Organism: Castor canadensis. Proteins placed by automatic annotation (unreviewed entries).

Member: N-acylglucosamine 2-epimerase (EC 5.1.3.8). Genes: Renbp (A0A8B7WH64)
  an N-acyl-D-glucosamine = an N-acyl-D-mannosamine [RHEA:19033]

Pathway: N-acetylneuraminate degradation (amino-sugar metabolism) in Castor canadensis.
